L-leucine biosynthesis in Aminivibrio pyruvatiphilus

Class: Amino-acid biosynthesis. Proteins placed by automatic annotation (unreviewed entries).

Sub-pathway: L-leucine from 3-methyl-2-oxobutanoate
Step 1 of 4: 2-isopropylmalate synthase (EC 2.3.3.13). Genes: leuA (C8D99_12310, A0A4R8M1A3)
  3-methyl-2-oxobutanoate + acetyl-CoA + H2O = (2S)-2-isopropylmalate + CoA + H(+) [RHEA:21524]
Step 2 of 4: 3-isopropylmalate dehydratase (EC 4.2.1.33). Genes: leuC (C8D99_1239, A0A4R8M1B2), leuD (C8D99_1238, A0A4R8M2I5), leuC (C8D99_11238, A0A4R8M2X8), leuD (C8D99_11551, A0A4R8M508), leuC (C8D99_11550, A0A4V3HFY4), leuD (C8D99_11239, A0A4V3HG11)
  (2R,3S)-3-isopropylmalate = (2S)-2-isopropylmalate [RHEA:32287]
